Multi-process regulation > phosphatidylinositol and inositol phosphate system > degradation > SAC phosphoinositide phosphatase activities > SAC-group-I phosphoinositide 3,5-phosphatase
Lonicera japonica, MapMan bin assignment (PLAZA 5.0)

Identifier: 27.5.2.7.1
Parent bin: Multi-process regulation > phosphatidylinositol and inositol phosphate system > degradation > SAC phosphoinositide phosphatase activities

Genes assigned to this bin (3):
- Lj3A34G36
- Lj7C693G5
- Lj9A536G72
